AGORA2 Yersinia frederiksenii ATCC 33641: Others
Organism: Yersinia frederiksenii ATCC 33641
4 reactions and 4 genes.

1. 2,3-dihydroxybenzoate adenylate synthase, EC 2.7.7.58
   2,3-Dihydroxybenzoate + ATP + H+ → (2,3-Dihydroxybenzoyl)adenylate + Diphosphate  (cytosol)
   Genes: g.1009.peg.1394

2. NG,NG-Dimethyl-L-arginine dimethylamidohydrolase, EC 3.5.3.18
   NG,NG-Dimethyl-L-arginine + H2O ⇌ L-citrulline + Dimethylamine  (cytosol)
   Genes: g.1009.peg.2581

3. NADPH protein-disulfide oxidoreductase
   NADP+ + Protein dithiol ⇌ H+ + NADPH + Protein disulfide  (cytosol)
   Genes: g.1009.peg.2206

4. Peptide-methionine thioredoxin-disulfide S-oxidoreductase
   H2O + Peptide-L-methionine + Oxidized thioredoxin ⇌ Peptide-L-methionine (R)-S-oxide + Reduced thioredoxin  (cytosol)
   Genes: g.1009.peg.2807